MapMan bin: Vesicle trafficking > post-Golgi trafficking > vesicle tethering > RAB5-RAB7-dependent pathway > RAB5 plant-specific effector (PUF2)
Species: Brachypodium distachyon
Database: MapMan bin assignment (PLAZA 5.0)
Identifier: 22.3.4.5.4
Parent bin: Vesicle trafficking > post-Golgi trafficking > vesicle tethering > RAB5-RAB7-dependent pathway

Genes assigned to this bin (1):
- LOC100823009 (myosin heavy chain, embryonic smooth muscle isoform)
